One subsystem of EMBL GEMs Haemophilus parasuis SH0165, a genome-scale metabolic model of Haemophilus parasuis SH0165: 3 reactions and 2 genes.
The model file names no subsystems; reactions are grouped by the subsystem or pathway that their identifiers have in BiGG, VMH, KEGG or MetaCyc, so a group may be only a fragment of its pathway.

1. Glutaminase, EC 6.3.5.5
   L-Glutamine + H2O -> L-Glutamate + Ammonium  (periplasm)

2. Glutamine synthetase, EC 6.3.1.2
   ATP + L-Glutamate + Ammonium -> ADP + L-Glutamine + H+ + Phosphate  (cytosol)
   Genes: WP_010786482.1

3. Glutaminase, EC 6.3.5.5
   L-Glutamine + H2O -> L-Glutamate + Ammonium  (cytosol)
   Genes: WP_015939660.1

Genes: WP_010786482.1, WP_015939660.1

Subsystem: Glutamate metabolism